EMBL GEMs Mucilaginibacter gossypiicola Gh 48: Histidine metabolism
Organism: Mucilaginibacter gossypiicola Gh 48
15 reactions and 15 genes.
The model file names no subsystems; reactions are grouped by the subsystem or pathway that their identifiers have in BiGG, VMH, KEGG or MetaCyc, so a group may be only a fragment of its pathway.

1. Allantoate amidinohydrolase  reversible (ALLTAHr), EC 3.5.3.4
   Allantoate + H2O ⇌ (-)-Ureidoglycolate + Urea  (cytosol)

2. Imidazoleglycerol-phosphate dehydratase (IGPDH), EC 4.2.1.19
   D-erythro-1-(Imidazol-4-yl)glycerol 3-phosphate → H2O + 3-(Imidazol-4-yl)-2-oxopropyl phosphate  (cytosol)
   Genes: WP_091210651.1

3. Histidinol-phosphate transaminase (HSTPT), EC 2.6.1.9
   L-Glutamate + 3-(Imidazol-4-yl)-2-oxopropyl phosphate → 2-Oxoglutarate + L-Histidinol phosphate  (cytosol)
   Genes: WP_091210650.1 or WP_091211590.1

4. Histidinol-phosphatase (HISTP), EC 3.1.3.15
   H2O + L-Histidinol phosphate → L-Histidinol + Phosphate  (cytosol)
   Genes: WP_091210651.1 or WP_091221571.1

5. Histidinol dehydrogenase (HISTD), EC 1.1.1.23
   H2O + L-Histidinol + 2 NAD+ → 3 H+ + L-Histidine + 2 NADH  (cytosol)
   Genes: WP_091210649.1

6. Histidase r (HISDr), EC 4.3.1.3
   L-Histidine → Ammonium + Urocanate  (cytosol)
   Genes: WP_091213077.1 or WP_091222755.1

7. Urocanase (URCN), EC 4.2.1.49
   H2O + Urocanate → 4-Imidazolone-5-propanoate  (cytosol)
   Genes: WP_091213082.1

8. Imidazolonepropionase (IZPN), EC 3.5.2.7
   H2O + 4-Imidazolone-5-propanoate → H+ + N-Formimidoyl-L-glutamate  (cytosol)
   Genes: WP_091213089.1

9. Formimidoylglutamase (FGLU), EC 3.5.3.8
   H+ + H2O + N-Formimidoyl-L-glutamate → L-Glutamate + Formamide  (cytosol)
   Genes: WP_091215339.1

10. N-Formyl-L-glutamate amidohydrolase (NFORGLUAH), EC 3.5.1.68
   H2O + N-Formyl-L-glutamate → Formate + L-Glutamate + 2 H+  (cytosol)

11. Phosphoribosylpyrophosphate synthetase (PRPPS), EC 2.7.6.1
   ATP + Alpha-D-Ribose 5-phosphate ⇌ AMP + H+ + 5-Phospho-alpha-D-ribose 1-diphosphate  (cytosol)
   Genes: WP_091210811.1 or WP_091212750.1

12. ATP phosphoribosyltransferase (ATPPRT), EC 2.4.2.17
   ATP + 5-Phospho-alpha-D-ribose 1-diphosphate → Diphosphate + 1-(5-Phosphoribosyl)-ATP  (cytosol)
   Genes: WP_091210648.1

13. Phosphoribosyl-ATP pyrophosphatase (PRATPP), EC 3.6.1.31
   H2O + 1-(5-Phosphoribosyl)-ATP → H+ + Diphosphate + 1-(5-Phosphoribosyl)-AMP  (cytosol)
   Genes: WP_091210649.1 or WP_091210655.1

14. Phosphoribosyl-AMP cyclohydrolase (PRAMPC), EC 3.5.4.19
   H2O + 1-(5-Phosphoribosyl)-AMP → 1-(5-Phosphoribosyl)-5-[(5-phosphoribosylamino)methylideneamino]imidazole-4-carboxamide  (cytosol)
   Genes: WP_091210649.1 or WP_091210655.1

15. 1-(5-phosphoribosyl)-5-[(5-phosphoribosylamino)methylideneamino)imidazole-4-carboxamide isomerase (PRMICI), EC 5.3.1.16
   1-(5-Phosphoribosyl)-5-[(5-phosphoribosylamino)methylideneamino]imidazole-4-carboxamide ⇌ 5-[(5-phospho-1-deoxyribulos-1-ylamino)methylideneamino]-1-(5-phosphoribosyl)imidazole-4-carboxamide  (cytosol)
   Genes: WP_091210653.1